Organism: Cardamine hirsuta
Source: MapMan bin assignment (PLAZA 5.0)

Genes assigned to this bin (1):
- CARHR213180

MapMan bin: Redox homeostasis > glutathione-based redox regulation > glutathione S-transferase activities > class theta glutathione S-transferase
Identifier: 10.3.3.2
Parent bin: Redox homeostasis > glutathione-based redox regulation > glutathione S-transferase activities
